Pathway: Phosphatidylinositol signaling system - Salvelinus fontinalis (brook trout)
KEGG pathway sfon04070
Organism: Salvelinus fontinalis (brook trout) (Eukaryotes > Animals > Fishes > other Teleostei)
Projected from a reference pathway through KEGG orthologs, so not all of it need apply to this organism.
Class: Environmental Information Processing > Signal transduction

Reactions:
1D-myo-Inositol 3-phosphate => myo-Inositol. 1D-myo-Inositol 3-phosphate + H2O <=> myo-Inositol + Orthophosphate (R01187, EC 3.1.3.25). Catalysed by myo-inositol-1(or 4)-monophosphatase: 129822719, impa1 (129823527), impa2 (129859214).
1-Phosphatidyl-D-myo-inositol => 1,2-Diacyl-sn-glycerol + Inositol 1-phosphate. 1-Phosphatidyl-D-myo-inositol + H2O <=> Inositol 1-phosphate + 1,2-Diacyl-sn-glycerol (R03332, EC 3.1.4.11). Catalysed by phosphatidylinositol phospholipase C, gamma-1: plcg1 (129861464), 129869523; phosphatidylinositol phospholipase C, delta: 129813550, plcd4b (129816385), 129821373, 129823294, 129829156, 129832999, plcd4a (129840339), plcd3b (129854926), 129858876, 129859567; phosphatidylinositol phospholipase C, beta: 129811779, plcb2 (129812735), 129817199, 129817200, 129825349, 129825657, 129835746, 129865642; phosphatidylinositol phospholipase C, gamma-2: plcg2 (129867140); phosphatidylinositol phospholipase C, epsilon: 129829146, plce1 (129831034), 129836506, 129859129; phosphatidylinositol phospholipase C, zeta: 129861970.
Inositol 1-phosphate => myo-Inositol. Inositol 1-phosphate + H2O <=> myo-Inositol + Orthophosphate (R01185, EC 3.1.3.25). Catalysed by myo-inositol-1(or 4)-monophosphatase: 129822719, impa1, impa2.
1,2-Diacyl-sn-glycerol => Phosphatidate. ATP + 1,2-Diacyl-sn-glycerol <=> ADP + Phosphatidate (R02240, EC 2.7.1.107). Catalysed by diacylglycerol kinase (ATP): dgkh (129816144), 129816610, 129820824, 129821121, 129821719, 129827649, 129829924, 129832473, 129834229, 129837442, 129838156, dgki (129838222), 129839583, 129845589, 129854095, 129857456, 129857997, 129860709, dgkzb (129862825), 129865358, si:dkey-172j4.3 (129865627).
Phosphatidate => CDP-diacylglycerol. CTP + Phosphatidate <=> Diphosphate + CDP-diacylglycerol (R01799, EC 2.7.7.41). Catalysed by phosphatidate cytidylyltransferase: 129826541, cds1 (129826781), 129853027, 129853484.
1-Phosphatidyl-D-myo-inositol => 1-Phosphatidyl-1D-myo-inositol 4-phosphate. ATP + 1-Phosphatidyl-D-myo-inositol <=> ADP + 1-Phosphatidyl-1D-myo-inositol 4-phosphate (R03361, EC 2.7.1.67). Catalysed by phosphatidylinositol 4-kinase A: 129813614, 129818725; phosphatidylinositol 4-kinase type 2: 129828742, 129841968, 129842011, 129859724; phosphatidylinositol 4-kinase B: 129819802, 129831182, 129856937, 129856944.
1-Phosphatidyl-1D-myo-inositol 4-phosphate => 1-Phosphatidyl-D-myo-inositol 4,5-bisphosphate. ATP + 1-Phosphatidyl-1D-myo-inositol 4-phosphate <=> ADP + 1-Phosphatidyl-D-myo-inositol 4,5-bisphosphate (R03469, EC 2.7.1.68). Catalysed by 1-phosphatidylinositol-4-phosphate 5-kinase: pip5k1ca (129810853), 129813904, 129818415, 129819512, 129824284, 129826466, 129838170, 129853698, 129857072, 129867251.
1-Phosphatidyl-D-myo-inositol 4,5-bisphosphate => D-myo-Inositol 1,4,5-trisphosphate + 1,2-Diacyl-sn-glycerol. 1-Phosphatidyl-D-myo-inositol 4,5-bisphosphate + H2O <=> D-myo-Inositol 1,4,5-trisphosphate + 1,2-Diacyl-sn-glycerol (R03435, EC 3.1.4.11). Catalysed by phosphatidylinositol phospholipase C, gamma-1: plcg1, 129869523; phosphatidylinositol phospholipase C, delta: 129813550, plcd4b, 129821373, 129823294, 129829156, 129832999, plcd4a, plcd3b, 129858876, 129859567; phosphatidylinositol phospholipase C, beta: 129811779, plcb2, 129817199, 129817200, 129825349, 129825657, 129835746, 129865642; phosphatidylinositol phospholipase C, gamma-2: plcg2; phosphatidylinositol phospholipase C, epsilon: 129829146, plce1, 129836506, 129859129; phosphatidylinositol phospholipase C, zeta: 129861970.
D-myo-Inositol 1,4,5-trisphosphate => 1D-myo-Inositol 1,4-bisphosphate. D-myo-Inositol 1,4,5-trisphosphate + H2O <=> 1D-myo-Inositol 1,4-bisphosphate + Orthophosphate (R03394, EC 3.1.3.56). Catalysed by inositol polyphosphate 5-phosphatase INPP5A: 129836166, 129853084, 129853574.
1D-myo-Inositol 1,4-bisphosphate => myo-Inositol 4-phosphate. 1D-myo-Inositol 1,3,4-trisphosphate + H2O <=> D-myo-Inositol 3,4-bisphosphate + Orthophosphate (R03427, EC 3.1.3.57). Catalysed by inositol polyphosphate 1-phosphatase: 129815354, 129845414.
myo-Inositol 4-phosphate => myo-Inositol. myo-Inositol 4-phosphate + H2O <=> myo-Inositol + Orthophosphate (R01186, EC 3.1.3.25). Catalysed by myo-inositol-1(or 4)-monophosphatase: 129822719, impa1, impa2.
D-myo-Inositol 1,4,5-trisphosphate => 1D-myo-Inositol 1,3,4,5-tetrakisphosphate. ATP + D-myo-Inositol 1,4,5-trisphosphate <=> ADP + 1D-myo-Inositol 1,3,4,5-tetrakisphosphate (R03433, EC 2.7.1.127). Catalysed by 1D-myo-inositol-triphosphate 3-kinase: itpka (129811491), 129812665, 129816103, 129817438, 129821815, 129825136, 129832416, itpkca (129868574).
1D-myo-Inositol 1,3,4,5-tetrakisphosphate => 1D-myo-Inositol 1,3,4-trisphosphate. 1D-myo-Inositol 1,3,4,5-tetrakisphosphate + H2O <=> 1D-myo-Inositol 1,3,4-trisphosphate + Orthophosphate (R03430, EC 3.1.3.56). Catalysed by inositol polyphosphate 5-phosphatase INPP5A: 129836166, 129853084, 129853574.
1D-myo-Inositol 1,3,4-trisphosphate => D-myo-Inositol 3,4-bisphosphate. 1D-myo-Inositol 1,4-bisphosphate + H2O <=> myo-Inositol 4-phosphate + Orthophosphate (R03393, EC 3.1.3.57). Catalysed by inositol polyphosphate 1-phosphatase: 129815354, 129845414.
1D-myo-Inositol 1,3,4-trisphosphate => 1D-myo-Inositol 1,3,4,6-tetrakisphosphate. ATP + 1D-myo-Inositol 1,3,4-trisphosphate <=> ADP + 1D-myo-Inositol 1,3,4,6-tetrakisphosphate (R03429, EC 2.7.1.159). Catalysed by inositol-1,3,4-trisphosphate 5/6-kinase / inositol-tetrakisphosphate 1-kinase: itpk1b (129811726), 129812951, itpk1a (129817326).
1D-myo-Inositol 1,3,4,6-tetrakisphosphate => 1D-myo-Inositol 1,3,4,5,6-pentakisphosphate. ATP + 1D-myo-Inositol 1,3,4,6-tetrakisphosphate <=> ADP + 1D-myo-Inositol 1,3,4,5,6-pentakisphosphate (R03478, EC 2.7.1.140). Catalysed by inositol-polyphosphate multikinase: 129827317, ipmkb (129829110).
1D-myo-Inositol 1,3,4,5,6-pentakisphosphate => Phytic acid. Phytic acid + ADP <=> 1D-myo-Inositol 1,3,4,5,6-pentakisphosphate + ATP (R05202, EC 2.7.1.158). Catalysed by inositol-pentakisphosphate 2-kinase: ippk (129815805), 129851342.
Phytic acid => 1-Diphosinositol pentakisphosphate. ATP + Phytic acid <=> ADP + 1-Diphosinositol pentakisphosphate (R05799, EC 2.7.4.24). Catalysed by inositol-hexakisphosphate/diphosphoinositol-pentakisphosphate 1-kinase: ppip5k2 (129819023), ppip5k1a (129854572), 129862804.
1-Diphosinositol pentakisphosphate => 1D-myo-Inositol 1,5-bis(diphosphate) 2,3,4,6-tetrakisphosphate. ATP + 1-Diphosinositol pentakisphosphate <=> ADP + 1D-myo-Inositol 1,5-bis(diphosphate) 2,3,4,6-tetrakisphosphate (R10548, EC 2.7.4.21). Catalysed by inositol-hexakisphosphate 5-kinase: 129815076, 129815486, 129815780, 129847568, 129851062, 129851377.
Phytic acid => 5-PP-InsP5. ATP + Phytic acid <=> ADP + 5-PP-InsP5 (R09087, EC 2.7.4.21). Catalysed by inositol-hexakisphosphate 5-kinase: 129815076, 129815486, 129815780, 129847568, 129851062, 129851377.
5-PP-InsP5 => 1D-myo-Inositol 1,5-bis(diphosphate) 2,3,4,6-tetrakisphosphate. ATP + 5-PP-InsP5 <=> ADP + 1D-myo-Inositol 1,5-bis(diphosphate) 2,3,4,6-tetrakisphosphate (R08964, EC 2.7.4.24). Catalysed by inositol-hexakisphosphate/diphosphoinositol-pentakisphosphate 1-kinase: ppip5k2, ppip5k1a, 129862804.
1D-myo-Inositol 1,3,4-trisphosphate => D-myo-Inositol 1,3-bisphosphate. 1D-myo-Inositol 1,3,4-trisphosphate + H2O <=> D-myo-Inositol 1,3-bisphosphate + Orthophosphate (R10950, EC 3.1.3.66). Catalysed by inositol polyphosphate-4-phosphatase: 129840544, inpp4b (129846533), 129859819.
D-myo-Inositol 1,3-bisphosphate => Inositol 1-phosphate. D-myo-Inositol 1,3-bisphosphate + H2O <=> Inositol 1-phosphate + Orthophosphate (R03330, EC 3.1.3.64). Catalysed by myotubularin: 129835499, 129865600.
1D-myo-Inositol 1,3,4,5-tetrakisphosphate => 1D-myo-Inositol 1,3,4,5,6-pentakisphosphate. ATP + 1D-myo-Inositol 1,3,4,5-tetrakisphosphate <=> ADP + 1D-myo-Inositol 1,3,4,5,6-pentakisphosphate (R10953, EC 2.7.1.151). Catalysed by inositol-polyphosphate multikinase: 129827317, ipmkb.
D-myo-Inositol 1,4,5-trisphosphate => 1D-myo-Inositol 1,4,5,6-tetrakisphosphate. ATP + D-myo-Inositol 1,4,5-trisphosphate <=> ADP + 1D-myo-Inositol 1,4,5,6-tetrakisphosphate (R05800, EC 2.7.1.151). Catalysed by inositol-polyphosphate multikinase: 129827317, ipmkb.
1D-myo-Inositol 1,4,5,6-tetrakisphosphate => 1D-myo-Inositol 1,3,4,5,6-pentakisphosphate. ATP + 1D-myo-Inositol 1,4,5,6-tetrakisphosphate <=> ADP + 1D-myo-Inositol 1,3,4,5,6-pentakisphosphate (R05801, EC 2.7.1.151). Catalysed by inositol-polyphosphate multikinase: 129827317, ipmkb.
1-Phosphatidyl-D-myo-inositol 4,5-bisphosphate => 1-Phosphatidyl-1D-myo-inositol 4-phosphate. 1-Phosphatidyl-D-myo-inositol 4,5-bisphosphate + H2O <=> 1-Phosphatidyl-1D-myo-inositol 4-phosphate + Orthophosphate (R04404, EC 3.1.3.36). Catalysed by inositol polyphosphate 5-phosphatase INPP5B/F: ocrl (129828004), 129838106, 129857727, 129858222; inositol polyphosphate 5-phosphatase INPP5E: 129826110, 129853304; synaptojanin: synj1 (129864134).
1-Phosphatidyl-1D-myo-inositol 4-phosphate => 1-Phosphatidyl-1D-myo-inositol 3,4-bisphosphate. ATP + 1-Phosphatidyl-1D-myo-inositol 4-phosphate <=> ADP + 1-Phosphatidyl-1D-myo-inositol 3,4-bisphosphate (R05795, EC 2.7.1.154). Catalysed by phosphatidylinositol-4-phosphate 3-kinase: 129815251, 129843373, 129854835, pik3c2g (129861968), pik3c2a (129862781); phosphoinositide-3-kinase regulatory subunit alpha/beta/delta: 129813802.
1-Phosphatidyl-1D-myo-inositol 3,4-bisphosphate => 1-Phosphatidyl-1D-myo-inositol 3-phosphate. D-myo-Inositol 3,4-bisphosphate + H2O <=> 1D-myo-Inositol 3-phosphate + Orthophosphate (R04372, EC 3.1.3.66). Catalysed by inositol polyphosphate-4-phosphatase: 129840544, inpp4b, 129859819.
1-Phosphatidyl-1D-myo-inositol 3-phosphate => 1-Phosphatidyl-D-myo-inositol. 1-Phosphatidyl-1D-myo-inositol 3-phosphate + H2O <=> 1-Phosphatidyl-D-myo-inositol + Orthophosphate (R03363, EC 3.1.3.64, 3.1.3.67). Catalysed by myotubularin: 129835499, 129865600; phosphatidylinositol-3,4,5-trisphosphate 3-phosphatase and dual-specificity protein phosphatase PTEN: 129828758, 129829121, 129836355, 129857372.
1-Phosphatidyl-D-myo-inositol => 1-Phosphatidyl-1D-myo-inositol 3-phosphate. ATP + 1-Phosphatidyl-D-myo-inositol <=> ADP + 1-Phosphatidyl-1D-myo-inositol 3-phosphate (R03362, EC 2.7.1.137, 2.7.1.154). Catalysed by phosphatidylinositol 3-kinase: 129865671; phosphatidylinositol-4-phosphate 3-kinase: 129815251, 129843373, 129854835, pik3c2g, pik3c2a; phosphoinositide-3-kinase regulatory subunit alpha/beta/delta: 129813802.
1-Phosphatidyl-1D-myo-inositol 3-phosphate => 1-Phosphatidyl-1D-myo-inositol 3,5-bisphosphate. ATP + 1-Phosphatidyl-1D-myo-inositol 3-phosphate <=> ADP + 1-Phosphatidyl-1D-myo-inositol 3,5-bisphosphate (R05802, EC 2.7.1.150). Catalysed by 1-phosphatidylinositol-3-phosphate 5-kinase: 129816617, 129821128.
1-Phosphatidyl-1D-myo-inositol 3,5-bisphosphate => 1-Phosphatidyl-1D-myo-inositol 5-phosphate. 1-Phosphatidyl-1D-myo-inositol 3,5-bisphosphate + H2O <=> 1-Phosphatidyl-1D-myo-inositol 5-phosphate + Orthophosphate (R10928, EC 3.1.3.95). Catalysed by myotubularin: 129835499, 129865600; myotubularin-related protein 1/2: 129816471, 129835498, 129865598, 129868533; myotubularin-related protein 3/4: 129822175, 129826179, 129853386, mtmr4 (129867995); myotubularin-related protein 6/7/8: 129822968, mtmr7a (129827556), 129830781, 129830785, 129858985, mtmr8 (129868603); myotubularin-related protein 14: 129815659, 129841093.
1-Phosphatidyl-1D-myo-inositol 5-phosphate => 1-Phosphatidyl-D-myo-inositol 4,5-bisphosphate. ATP + 1-Phosphatidyl-1D-myo-inositol 5-phosphate <=> ADP + 1-Phosphatidyl-D-myo-inositol 4,5-bisphosphate (R05803, EC 2.7.1.149). Catalysed by 1-phosphatidylinositol-5-phosphate 4-kinase: pip4k2aa (129822993), 129829721, 129837604, 129839809, 129846201, 129859031, pip4k2ca (129860592).
1-Phosphatidyl-D-myo-inositol 4,5-bisphosphate => Phosphatidylinositol-3,4,5-trisphosphate. ATP + 1-Phosphatidyl-D-myo-inositol 4,5-bisphosphate <=> ADP + Phosphatidylinositol-3,4,5-trisphosphate (R04545, EC 2.7.1.153). Catalysed by phosphatidylinositol-4,5-bisphosphate 3-kinase catalytic subunit alpha/beta/delta: pik3ca (129810535), 129814381, 129822350, 129823769, pik3cd (129830130), 129831796, 129866024; phosphoinositide-3-kinase regulatory subunit alpha/beta/delta: 129813802.
Phosphatidylinositol-3,4,5-trisphosphate => 1-Phosphatidyl-D-myo-inositol 4,5-bisphosphate. Phosphatidylinositol-3,4,5-trisphosphate + H2O <=> 1-Phosphatidyl-D-myo-inositol 4,5-bisphosphate + Orthophosphate (R04513, EC 3.1.3.67). Catalysed by phosphatidylinositol-3,4,5-trisphosphate 3-phosphatase and dual-specificity protein phosphatase PTEN: 129828758, 129829121, 129836355, 129857372.
1-Phosphatidyl-D-myo-inositol 4,5-bisphosphate => 1-Phosphatidyl-1D-myo-inositol 5-phosphate. 1-Phosphatidyl-D-myo-inositol 4,5-bisphosphate + H2O <=> 1-Phosphatidyl-1D-myo-inositol 5-phosphate + Orthophosphate (R08981, EC 3.1.3.78). Catalysed by phosphatidylinositol-4,5-bisphosphate 4-phosphatase: 129813616, 129820318, 129824455, 129830641, 129865968.
Phosphatidylinositol-3,4,5-trisphosphate => 1-Phosphatidyl-1D-myo-inositol 3,4-bisphosphate. Phosphatidylinositol-3,4,5-trisphosphate + H2O <=> 1-Phosphatidyl-1D-myo-inositol 3,4-bisphosphate + Orthophosphate (R09827, EC 3.1.3.36, 3.1.3.86). Catalysed by inositol polyphosphate 5-phosphatase INPP5B/F: ocrl, 129838106, 129857727, 129858222; phosphatidylinositol-3,4,5-trisphosphate 5-phosphatase 1: inpp5d (129867624), 129869460; phosphatidylinositol-3,4,5-trisphosphate 5-phosphatase 2: 129821886, 129827695, 129831711, 129858036; inositol polyphosphate 5-phosphatase INPP5E: 129826110, 129853304; synaptojanin: synj1.
1-Phosphatidyl-1D-myo-inositol 3,4-bisphosphate => 1-Phosphatidyl-1D-myo-inositol 4-phosphate. 1-Phosphatidyl-1D-myo-inositol 3,4-bisphosphate + H2O <=> 1-Phosphatidyl-1D-myo-inositol 4-phosphate + Orthophosphate (R06875, EC 3.1.3.64). Catalysed by myotubularin: 129835499, 129865600.
1-Phosphatidyl-1D-myo-inositol 4-phosphate => 1,2-Diacyl-sn-glycerol + 1D-myo-Inositol 1,4-bisphosphate. 1-Phosphatidyl-1D-myo-inositol 4-phosphate + H2O <=> 1D-myo-Inositol 1,4-bisphosphate + 1,2-Diacyl-sn-glycerol (R10952, EC 3.1.4.11). Catalysed by phosphatidylinositol phospholipase C, gamma-1: plcg1, 129869523; phosphatidylinositol phospholipase C, delta: 129813550, plcd4b, 129821373, 129823294, 129829156, 129832999, plcd4a, plcd3b, 129858876, 129859567; phosphatidylinositol phospholipase C, beta: 129811779, plcb2, 129817199, 129817200, 129825349, 129825657, 129835746, 129865642; phosphatidylinositol phospholipase C, gamma-2: plcg2; phosphatidylinositol phospholipase C, epsilon: 129829146, plce1, 129836506, 129859129; phosphatidylinositol phospholipase C, zeta: 129861970.
1-Phosphatidyl-1D-myo-inositol 4-phosphate => 1-Phosphatidyl-D-myo-inositol. 1-Phosphatidyl-1D-myo-inositol 4-phosphate + H2O <=> 1-Phosphatidyl-D-myo-inositol + Orthophosphate (R11680, EC 3.1.3.-). Catalysed by phosphatidylinositol 4-phosphatase: inpp5f (129836103), 129853564.
1-Phosphatidyl-D-myo-inositol => 1-Phosphatidyl-1D-myo-inositol 5-phosphate. ATP + 1-Phosphatidyl-D-myo-inositol <=> ADP + 1-Phosphatidyl-1D-myo-inositol 5-phosphate (R10951, EC 2.7.1.150). Catalysed by 1-phosphatidylinositol-3-phosphate 5-kinase: 129816617, 129821128.

Other genes on the map:
129825468: calmodulin-1 [K02183]
prkcab (129824809): (RefSeq) protein kinase C alpha type [K02677; EC 2.7.11.13]
129839135: protein kinase C alpha type isoform X1 [K02677; EC 2.7.11.13]
bpnt2 (129814237): (RefSeq) inositol monophosphatase 3 [K15759; EC 3.1.3.7]
129839676: protein kinase C beta type isoform X1 [K19662; EC 2.7.11.13]
129844720: protein kinase C beta type-like [K19662; EC 2.7.11.13]
